# Crabp1
Organism: Mus musculus (translated from human by orthology)
Identifier: P62965
Protein name: Cellular retinoic acid-binding protein 1

Regulation collected from pathway and interaction resources:
Zbtb16 acts on Crabp1 [SPIKE; PMID 18000064]
Ep300 (Histone acetyltransferase p300) induces transcription of Crabp1 [TRRUST; PMID 18000064]
Hes1 (Transcription factor HES-1) induces transcription of Crabp1 [GOA; PMID 19609448]
Jun (Transcription factor Jun) induces transcription of Crabp1 [NTNU.Curated; PMID 7556883]
Rara (Retinoic acid receptor alpha) induces transcription of Crabp1 [TRRUST, DoRothEA confidence D; PMID 18000064]
Tp63 (Tumor protein 63) induces transcription of Crabp1 [HTRI, HTRIdb, DoRothEA confidence D; PMID 17521434]
Zbtb16 induces transcription of Crabp1 [ExTRI, TRRUST, DoRothEA confidence D; PMID 18000064]
Binding partners, no direction known: Mpp3 [HPRD, SPIKE; PMID 16169070]